2094119.3 (emmamglass/ProbioticsAndWomensHealth): Lysine biosynthesis
Organism: Mycobacterium basiliense
11 reactions and 28 genes.
The model file names no subsystems; reactions are grouped by the subsystem or pathway that their identifiers have in BiGG, VMH, KEGG or MetaCyc, so a group may be only a fragment of its pathway.
The model names genes by KEGG entries, such as mli:MULP_04408. These are probably homologs, not this organism's own genes.

1. N-Succinyl-LL-2,6-diaminoheptanedioate amidohydrolase (rxn01973_c), EC 3.5.1.18
   N-Succinyl-L-2,6-diaminopimelate + H2O <-> LL-2,6-Diaminopimelate + Succinate  (cytosol)
   Genes: mli:MULP_04408 or hali:BV210_17055 or stb:SGPB_1644

2. DAPE (rxn27789_c), EC 5.1.1.7
   LL-2,6-Diaminopimelate <-> meso-2,6-Diaminopimelate  (cytosol)
   Genes: mmi:MMAR_1987

3. DAP-decarboxylase (rxn27788_c), EC 4.1.1.20
   meso-2,6-Diaminopimelate + H+ -> CO2 + L-Lysine  (cytosol)
   Genes: alo:CRK58265 or caer:CSV91_01285 or odi:ODI_R2449 or mmi:MMAR_4104

4. N6-(L-1,3-Dicarboxypropyl)-L-Lysine:Nad+ Oxidoreductase (L-Lysine-Forming) (rxn00510_c), EC 1.5.1.7
   Saccharopine + H2O + NAD <-> NADH + 2-Oxoglutarate + L-Lysine + H+  (cytosol)
   Genes: msm:MSMEG_4632 or mmi:MMAR_3555

5. N-Succinyl-L-2,6-Diaminoheptanedioate:2-Oxoglutarate Amino-Transferase (rxn03087_c), EC 2.6.1.17
   2-Oxoglutarate + N-Succinyl-L-2,6-diaminopimelate <-> N-Succinyl-L-2-amino-6-oxopimelate + L-Glutamate  (cytosol)
   Genes: mmi:MMAR_4678 or crd:CRES_0728 or mmae:MMARE11_23880

6. 2-Aminoadipic Aminotransferase (rxn17384_c), EC 2.6.1.39
   L-2-Aminoadipate + 2-Oxoglutarate <-> 2-Oxoadipate + L-Glutamate  (cytosol)
   Genes: tpr:Tpau_0992 or sgb:WQO_12230 or mas:Mahau_2250 or dfg:B0537_08985 or msm:MSMEG_2493

7. Succinyl-Coa:2,3,4,5-Tetrahydropyridine-2,6-Dicarboxylate N-Succinyltransferase (rxn03031_c), EC 2.3.1.117
   tetrahydrodipicolinate + H2O + Succinyl-CoA <-> N-Succinyl-L-2-amino-6-oxopimelate + CoA  (cytosol)
   Genes: mmi:MMAR_4236 or slau:SLA_1436

8. Udp-N-Acetylmuramoyl-L-Alanyl-D-Glutamate:(L)-Meso-2,6-Diaminoheptanedioate Gamma-Ligase (Adp-Forming) (rxn02011_c), EC 6.3.2.13
   ATP + meso-2,6-Diaminopimelate + UDP-N-acetylmuramoyl-L-alanyl-D-glutamate -> UDP-N-acetylmuramoyl-L-alanyl-D-gamma-glutamyl-meso-2-6-diaminopimelate + ADP + Phosphate + H+  (cytosol)
   Genes: mmi:MMAR_3198 or nca:Noca_3068

9. UDP-N-acetylmuramoyl-L-alanyl-D-glutamyl-meso-2,6-diaminopimeloyl-D-alanyl-D-alanine synthetase (rxn13914_c), EC 6.3.2.10, 6.3.2.15
   Ala-Ala + UDP-N-acetylmuramoyl-L-alanyl-D-gamma-glutamyl-meso-2-6-diaminopimelate + ATP <-> UDP-N-acetylmuramoyl-L-alanyl-D-glutamyl-6-carboxy-L-lysyl-D-alanyl- D-alanine + ADP + Phosphate + H+  (cytosol)
   Genes: net:Neut_0908 or hmo:HM1_1592 or halk:CUU95_12670 or mli:MULP_03421

10. (S)-2,3,4,5-tetrahydropyridine-2,6-dicarboxylate:NAD(P)+ oxidoreductase (rxn27816_c), EC 1.3.1.26
   NAD + tetrahydrodipicolinate <-> Dihydrodipicolinate + NADH + H+  (cytosol)
   Genes: mli:MULP_02107 or mmae:MMARE11_18660

11. (S)-2,3,4,5-tetrahydropyridine-2,6-dicarboxylate:NAD(P)+ oxidoreductase (rxn27815_c), EC 1.3.1.26
   NADP + tetrahydrodipicolinate <-> NADPH + H+ + Dihydrodipicolinate  (cytosol)
   Genes: mli:MULP_02107 or mmae:MMARE11_18660

Genes: net:Neut_0908, hmo:HM1_1592, halk:CUU95_12670, mli:MULP_03421, mli:MULP_04408, hali:BV210_17055, stb:SGPB_1644, mmi:MMAR_4678, crd:CRES_0728, mmae:MMARE11_23880, mmi:MMAR_4236, slau:SLA_1436, tpr:Tpau_0992, sgb:WQO_12230, mas:Mahau_2250, dfg:B0537_08985, msm:MSMEG_2493, msm:MSMEG_4632, mmi:MMAR_3555, alo:CRK58265, caer:CSV91_01285, odi:ODI_R2449, mmi:MMAR_4104, mmi:MMAR_3198, nca:Noca_3068, mmi:MMAR_1987, mli:MULP_02107, mmae:MMARE11_18660